L-tyrosine biosynthesis in Paraglaciecola mesophila

Class: Amino-acid biosynthesis. Proteins placed by automatic annotation (unreviewed entries).

Other members. Genes: FX988_01043 (A0A857JHP5)
